Inositol phosphate metabolism in unclassified Clostridiales 5 (metagenomic species pangenome msp_0303)
Subsystem of Gut microbiome atlas model msp_0303, a genome-scale metabolic model of unclassified Clostridiales 5 (metagenomic species pangenome msp_0303). It holds 3 reactions.
The model file names no subsystems; reactions are grouped by the subsystem or pathway that their identifiers have in BiGG, VMH, KEGG or MetaCyc, so a group may be only a fragment of its pathway.

1. myo-Inositol 1-phosphate phosphahydrolase, EC 3.1.3.25
   H2O + Inositol 1-phosphate -> Phosphate + H+ + L-Inositol  (cytosol)

2. myo-Inositol 4-phosphate phosphahydrolase, EC 3.1.3.25
   H2O + Inositol 4-phosphate -> Phosphate + H+ + L-Inositol  (cytosol)

3. 2,4,6/3,5-Pentahydroxycyclohexanone hydro-lyase, EC 4.2.1.44
   2-Inosose -> H2O + DKDI  (cytosol)